Riboflavin biosynthesis in Aspergillus ibericus CBS 121593

Class: Cofactor biosynthesis. Proteins placed by automatic annotation (unreviewed entries).

Sub-pathway: 2-hydroxy-3-oxobutyl phosphate from D-ribulose 5-phosphate
Step 1 of 1: 3,4-dihydroxy-2-butanone-4-phosphate synthase (EC 4.1.99.12). Genes: BO80DRAFT_272493 (A0A395H835)
  D-ribulose 5-phosphate = (2S)-2-hydroxy-3-oxobutyl phosphate + formate + H(+) [RHEA:18457]

Sub-pathway: riboflavin from 2-hydroxy-3-oxobutyl phosphate and 5-amino-6-(D-ribitylamino)uracil
Step 1 of 2: 6,7-dimethyl-8-ribityllumazine synthase (EC 2.5.1.78). Genes: BO80DRAFT_412527 (A0A395GSB7)
  (2S)-2-hydroxy-3-oxobutyl phosphate + 5-amino-6-(D-ribitylamino)uracil = 6,7-dimethyl-8-(1-D-ribityl)lumazine + phosphate + 2 H2O + H(+) [RHEA:26152]
